One subsystem of AGORA2 Anaerostipes hadrus ERR1022422, a genome-scale metabolic model of Anaerostipes hadrus ERR1022422, version 2.01: 7 reactions and 7 genes.

- D-Erythrose 4-phosphate + H2O + NAD+ ⇌ 4-Phospho-D-erythronate + 2 H+ + NADH in the cytosol. Erythrose 4-phosphate dehydrogenase (EC 1.2.1.72), encoded by ERR1022422.contigs.RAST.CDS.391 or ERR1022422.contigs.RAST.CDS.1880.
- Glyceraldehyde 3-phosphate + L-glutamine + D-ribulose 5-phosphate(2-) → L-glutamate + 3 H2O + H+ + phosphate + Pyridoxal 5-phosphate in the cytosol. Pyridoxine biosynthesis glutamine amidotransferase (EC 2.4.2.-), encoded by ERR1022422.contigs.RAST.CDS.305 or ERR1022422.contigs.RAST.CDS.306.
- L-glutamate + 2-Oxo-3-hydroxy-4-phosphobutanoate ⇌ 2-Oxoglutarate + O-Phospho-4-hydroxy-L-threonine in the cytosol. O-Phospho-4-hydroxy-L-threonine:2-oxoglutarate aminotransferase (EC 2.6.1.52), encoded by ERR1022422.contigs.RAST.CDS.3551.
- H2O + O-Phospho-4-hydroxy-L-threonine → 4-Hydroxy-L-threonine + phosphate in the cytosol. 4-Hydroxy-L-threonine synthase (EC 4.2.3.1), encoded by ERR1022422.contigs.RAST.CDS.656.
- ATP + Pyridoxamine → ADP + H+ + Pyridoxamine 5-phosphate in the cytosol. Pyridoxamine Kinase (EC 2.7.1.35), encoded by ERR1022422.contigs.RAST.CDS.1744.
- ATP + Pyridoxal → ADP + H+ + Pyridoxal 5-phosphate in the cytosol. Pyridoxal Kinase (EC 2.7.1.35), encoded by ERR1022422.contigs.RAST.CDS.1744.
- ATP + Pyridoxine → ADP + H+ + Pyridoxine 5-phosphate in the cytosol. Pyridoxine Kinase (EC 2.7.1.35), encoded by ERR1022422.contigs.RAST.CDS.1744.

Genes: ERR1022422.contigs.RAST.CDS.656, ERR1022422.contigs.RAST.CDS.391, ERR1022422.contigs.RAST.CDS.1880, ERR1022422.contigs.RAST.CDS.3551, ERR1022422.contigs.RAST.CDS.305, ERR1022422.contigs.RAST.CDS.306, ERR1022422.contigs.RAST.CDS.1744

Subsystem: Vitamin B6 metabolism